Organism: Digitaria exilis
Source: MapMan bin assignment (PLAZA 5.0)

Nucleobase cation transporter (2):
Dexi1A01G0022810, Dexi1B01G0021660

MapMan bin: Solute transport > carrier-mediated transport > APC superfamily > NCS-1 family
Identifier: 24.2.3.2
Parent bin: Solute transport > carrier-mediated transport > APC superfamily
Child terms with annotated genes: Solute transport > carrier-mediated transport > APC superfamily > NCS-1 family > nucleobase cation transporter (PLUTO) (2)
